3-deoxy-D-manno-octulosonate biosynthesis in Hydrogenothermus marinus

Class: Carbohydrate biosynthesis. Proteins placed by automatic annotation (unreviewed entries).

Sub-pathway: 3-deoxy-D-manno-octulosonate from D-ribulose 5-phosphate
Step 2 of 3: 3-deoxy-8-phosphooctulonate synthase (EC 2.5.1.55). Genes: kdsA (CLV39_0852, A0A3M0BKV2)
  D-arabinose 5-phosphate + phosphoenolpyruvate + H2O = 3-deoxy-alpha-D-manno-2-octulosonate-8-phosphate + phosphate [RHEA:14053]
